Organism: Cladophialophora bantiana CBS 173.52. Proteins placed by automatic annotation (unreviewed entries).

Other members. Genes: Z519_09869 (A0A0D2H8W3)

Pathway: ergosterol biosynthesis (steroid metabolism) in Cladophialophora bantiana CBS 173.52.
